Target: Tmc8
Organism: Rattus norvegicus (translated from human by orthology)
Evidence: text mining, prediction, high-throughput screens or automatic expansion of pathway diagrams; not curated as such by hand
Identifier: A0A8I6ACB7

Text-mined or predicted regulation:
- Transcription factors without a cited paper, each regulates transcription of Tmc8: A0A8I5ZMQ8, A6IHU9, Egr1, Ets1, Fos, Hnf4a, Tfap2c [PAZAR, DoRothEA confidence D]; Adnp, Irf9 [ReMap, DoRothEA confidence D]; Ebf1 [ENCODE-proximal]; Ep300, Max [ENCODE-distal]